# Riboflavin metabolism - Pieris brassicae (large cabbage white)
KEGG pathway pbx00740
Organism: Pieris brassicae (large cabbage white) (Eukaryotes > Animals > Insects > Lepidoptera)
The steps and any description are KEGG's general ones. This genome's genes are matched to them by orthology.
Class: Metabolism > Metabolism of cofactors and vitamins

[Reactions]
  Riboflavin => FMN. ATP + Riboflavin <=> ADP + FMN (R00549, EC 2.7.1.26). Catalysed by riboflavin kinase: Rfk (123709772).
  FMN => FAD. ATP + FMN <=> Diphosphate + FAD (R00161, EC 2.7.7.2). Catalysed by FAD synthetase: 123711595.
  FMN => Riboflavin. FMN + H2O <=> Riboflavin + Orthophosphate (R00548, EC 3.1.3.2). Catalysed by low molecular weight phosphotyrosine protein phosphatase: 123716098; lysosomal acid phosphatase: 123717904.
  Riboflavin => Reduced riboflavin. Reduced riboflavin + NADP+ <=> Riboflavin + NADPH + H+ (R05707, EC 1.5.1.30). Catalysed by biliverdin reductase / flavin reductase: 123718550.
  FAD => FADH2. FAD + NADPH + H+ <=> FADH2 + NADP+ (R09520, EC 1.5.1.30). Catalysed by biliverdin reductase / flavin reductase: 123718550.
